Protein biosynthesis > aminoacyl-tRNA synthetase activities > threonine-tRNA ligase
Cenchrus purpureus, MapMan bin assignment (PLAZA 5.0)

Identifier: 17.2.19
Parent bin: Protein biosynthesis > aminoacyl-tRNA synthetase activities

Genes assigned to this bin (5):
- GWHGAORA006436
- GWHGAORA006449
- GWHGAORA033884
- GWHGAORA041079
- GWHGAORA049389
